# Selenocompound metabolism - Parasphingorhabdus halotolerans
KEGG pathway phao00450
Organism: Parasphingorhabdus halotolerans (Prokaryotes > Bacteria > Alphaproteobacteria > Parasphingorhabdus)
Derived from the reference map by orthology, which does not show that the pathway is active here.
Class: Metabolism > Metabolism of other amino acids

[Reactions]
L-Selenocysteine => L-Alanine + Hydrogen selenide. L-Selenocysteine + Reduced acceptor <=> Hydrogen selenide + L-Alanine + Acceptor (R03599, EC 4.4.1.16). Catalysed by cysteine desulfurase / selenocysteine lyase: sufS (HF685_11250).
Selenate => Adenylyl selenate. ATP + Selenate <=> Diphosphate + Adenylyl selenate (R04929, EC 2.7.7.4). Catalysed by bifunctional enzyme CysN/CysC: cysN (HF685_04950); sulfate adenylyltransferase subunit 2: cysD (HF685_04945).
L-Selenocystathionine => Selenohomocysteine. L-Selenocystathionine + H2O <=> Selenohomocysteine + Ammonia + Pyruvate (R04941, EC 4.4.1.13). Catalysed by cysteine-S-conjugate beta-lyase: metC (HF685_15015).
Selenohomocysteine => L-Selenomethionine. Selenohomocysteine + 5-Methyltetrahydropteroyltri-L-glutamate <=> L-Selenomethionine + Tetrahydropteroyltri-L-glutamate (R09365, EC 2.1.1.13). Catalysed by 5-methyltetrahydrofolate--homocysteine methyltransferase: metH (HF685_07520), HF685_07515.
L-Selenomethionine => Methaneselenol. L-Selenomethionine + H2O <=> Methaneselenol + Ammonia + 2-Oxobutanoate (R04770, EC 4.4.1.11). Catalysed by methionine-gamma-lyase: HF685_05170.
L-Selenomethionine => Selenomethionyl-tRNA(Met). ATP + L-Selenomethionine + tRNA(Met) <=> AMP + Diphosphate + Selenomethionyl-tRNA(Met) (R04773, EC 6.1.1.10). Catalysed by methionyl-tRNA synthetase: HF685_02040.
Selenite => Hydrogen selenide. Hydrogen selenide + 3 NADP+ + 3 H2O <=> Selenite + 3 NADPH + 5 H+ (R03596, EC 1.8.1.9). Catalysed by thioredoxin reductase (NADPH): trxB (HF685_03325).
Methylselenic acid => Methaneselenol. 2 NADPH + 2 H+ + Methylselenic acid <=> 2 NADP+ + 2 H2O + Methaneselenol (R09372, EC 1.8.1.9). Catalysed by thioredoxin reductase (NADPH): trxB.
